A/V-type ATP synthase in Thiohalocapsa PB-PSB1

Genome GCA_016745215.1 (Gammaproteobacteria); 7 of 8 orthologous groups present.

- NtpA, Archaeal/vacuolar-type H+-ATPase catalytic subunit A/Vma1 (COG1155; EC 7.1.2.2): N838_18075 (QQO54972.1, 600 aa)
  ATP + H2O + 4 H(+)(in) = ADP + phosphate + 5 H(+)(out)
- NtpB, Archaeal/vacuolar-type H+-ATPase subunit B/Vma2 (COG1156; EC 7.1.2.2): N838_18080 (QQO54973.1, 459 aa)
  ATP + H2O + 4 H(+)(in) = ADP + phosphate + 5 H(+)(out)
- NtpI, Archaeal/vacuolar-type H+-ATPase subunit I/STV1 (COG1269; EC 7.1.2.2): N838_08750 (QQO57749.1, 653 aa)
  ATP + H2O + 4 H(+)(in) = ADP + phosphate + 5 H(+)(out)
- NtpE, Archaeal/vacuolar-type H+-ATPase subunit E/Vma4 (COG1390; EC 7.1.2.2): N838_18070 (QQO54971.1, 213 aa)
  ATP + H2O + 4 H(+)(in) = ADP + phosphate + 5 H(+)(out)
- NtpD, Archaeal/vacuolar-type H+-ATPase subunit D/Vma8 (COG1394; EC 7.1.2.2): N838_18090 (QQO54975.1, 207 aa)
  ATP + H2O + 4 H(+)(in) = ADP + phosphate + 5 H(+)(out)
- NtpF, Archaeal/vacuolar-type H+-ATPase subunit F/Vma7 (COG1436; EC 7.1.2.2): N838_08760 (QQO57750.1, 118 aa)
  ATP + H2O + 4 H(+)(in) = ADP + phosphate + 5 H(+)(out)
- NtpC, Archaeal/vacuolar-type H+-ATPase subunit C/Vma6 (COG1527; EC 7.1.2.2): N838_08745 (QQO53433.1, 354 aa)
  ATP + H2O + 4 H(+)(in) = ADP + phosphate + 5 H(+)(out)
Not found in this genome: NtpH (COG2811)
